Pathway: Choline metabolism in cancer - Physeter macrocephalus (sperm whale)
KEGG pathway pcad05231
Organism: Physeter macrocephalus (sperm whale) (Eukaryotes > Animals > Mammals > Artiodactyla)
The steps and any description are KEGG's general ones. This genome's genes are matched to them by orthology.
Class: Human Diseases > Cancer: overview

[Interactions and regulation (reference wiring, genes placed by orthology)]
  EGF group (EGF, PDGFA, PDGFB, PDGFD, PDGFC) activates EGFR/PDGFRA/PDGFRB.
  EGFR/PDGFRA/PDGFRB activates 114483947 [GRB2] and PIK3CB group (PIK3CB, PIK3CD, PIK3CA, PIK3R3, PIK3R1, PIK3R2).
  114483947 [GRB2] activates SOS2/SOS1/102981677 [SOS].
  SOS2/SOS1/102981677 [SOS] activates HRAS group (HRAS, KRAS, NRAS, 102992439 [NRAS]).
  HRAS group activates RAF1 and RALGDS.
  HRAS group indirectly activates PLD2/PLD1 and PLCG1.
  RAF1 indirectly activates PLD2/PLD1 and CHKB/CHKA.
  RAF1 activates MAP2K1/MAP2K2 by phosphorylation.
  MAP2K1/MAP2K2 activates MAPK1/MAPK3 by phosphorylation.
  MAPK1/MAPK3 inhibits PCYT1B/PCYT1A by phosphorylation.
  MAPK1/MAPK3 induces expression of PLA2G4D group (PLA2G4D, PLA2G4F, PLA2G4E, PLA2G4A).
  RALGDS activates MAPK9/MAPK10/MAPK8.
  RALGDS indirectly activates PLD2/PLD1 and CHKB/CHKA.
  MAPK9/MAPK10/MAPK8 inhibits PCYT1B/PCYT1A by phosphorylation.
  MAPK9/MAPK10/MAPK8 induces expression of PLA2G4D group.
  PIK3CB group activates Phosphatidylinositol-3,4,5-trisphosphate.
  PIK3CB group indirectly activates CHKB/CHKA and PLD2/PLD1.
  Phosphatidylinositol-3,4,5-trisphosphate activates PDPK1.
  PDPK1 activates AKT3/AKT1/102990087 [AKT].
  AKT3/AKT1/102990087 [AKT] inhibits TSC1/TSC2 by phosphorylation.
  RHEB activates MTOR.
  MTOR activates RPS6KB2/RPS6KB1 by phosphorylation.
  MTOR inhibits EIF4EBP1 by phosphorylation.
  SP1 indirectly activates SLC5A7 group (SLC5A7, SLC44A1, SLC44A5, SLC44A2, SLC44A4, SLC44A3, SLC22A2, SLC22A3, SLC22A4, 102980252 [SLC22A1], 102984399 [SLC22A4_5_21]).
  HIF1A indirectly activates CHKB/CHKA.
  Phosphatidate activates RAF1, MTOR, PIP5K1B/PIP5K1A/PIP5K1C and RAC1 group (RAC1, RAC2, RAC3, 102979195 [RAC1]).
  RAC1 group indirectly activates WASF1/WASF2/WASF3.
  PIP5K1B/PIP5K1A/PIP5K1C indirectly activates WAS.
  JUN/FOS indirectly activates CHKB/CHKA.
  SP1 indirectly activates PLD2/PLD1.
  SP1 indirectly activates PCYT1B/PCYT1A.
  Diacylglycerol activates PRKCA/PRKCB/PRKCG.

[Genes]
  PIP5K1B (102973790): phosphatidylinositol 4-phosphate 5-kinase type-1 beta [K00889; EC 2.7.1.68]
  PIP5K1A (102988075): phosphatidylinositol 4-phosphate 5-kinase type-1 alpha isoform X3 [K00889; EC 2.7.1.68]
  PIP5K1C (102990690): phosphatidylinositol 4-phosphate 5-kinase type-1 gamma isoform X1 [K00889; EC 2.7.1.68]
  DGKH (102979328): diacylglycerol kinase eta isoform X4 [K00901; EC 2.7.1.107]
  DGKQ (102984215): diacylglycerol kinase theta isoform X1 [K00901; EC 2.7.1.107]
  DGKE (102986835): diacylglycerol kinase epsilon isoform X4 [K00901; EC 2.7.1.107]
  DGKI (102987733): diacylglycerol kinase iota isoform X1 [K00901; EC 2.7.1.107]
  DGKZ (102987759): diacylglycerol kinase zeta isoform X1 [K00901; EC 2.7.1.107]
  DGKD (102991347): diacylglycerol kinase delta isoform X2 [K00901; EC 2.7.1.107]
  DGKB (102992298): diacylglycerol kinase beta isoform X3 [K00901; EC 2.7.1.107]
  DGKK (102994216): diacylglycerol kinase kappa [K00901; EC 2.7.1.107]
  DGKG (102995302): diacylglycerol kinase gamma isoform X1 [K00901; EC 2.7.1.107]
  DGKA (102996943): diacylglycerol kinase alpha isoform X2 [K00901; EC 2.7.1.107]
  PIK3CB (102977108): phosphatidylinositol 4,5-bisphosphate 3-kinase catalytic subunit beta isoform [K00922; EC 2.7.1.153]
  PIK3CD (102978952): phosphatidylinositol 4,5-bisphosphate 3-kinase catalytic subunit delta isoform [K00922; EC 2.7.1.153]
  PIK3CA (102986098): phosphatidylinositol 4,5-bisphosphate 3-kinase catalytic subunit alpha isoform [K00922; EC 2.7.1.153]
  PCYT1B (102983775): choline-phosphate cytidylyltransferase B isoform X2 [K00968; EC 2.7.7.15]
  PCYT1A (102986176): choline-phosphate cytidylyltransferase A [K00968; EC 2.7.7.15]
  CHPT1 (102976930): cholinephosphotransferase 1 [K00994; EC 2.7.8.2]
  PLPP1 (102975027): phospholipid phosphatase 1 isoform X3 [K01080; EC 3.1.3.4, 3.1.3.113, 3.1.3.114, 3.1.3.115]
  102991729: phospholipid phosphatase 3 isoform X1 [K01080; EC 3.1.3.4, 3.1.3.113, 3.1.3.114, 3.1.3.115]
  PLPP2 (102994205): LOW QUALITY PROTEIN: phospholipid phosphatase 2 [K01080; EC 3.1.3.4, 3.1.3.113, 3.1.3.114, 3.1.3.115]
  102994990: phospholipid phosphatase 3-like [K01080; EC 3.1.3.4, 3.1.3.113, 3.1.3.114, 3.1.3.115]
  PLD2 (102978946): phospholipase D2 isoform X1 [K01115; EC 3.1.4.4]
  PLD1 (102986218): phospholipase D1 [K01115; EC 3.1.4.4]
  PLCG1 (102992700): 1-phosphatidylinositol 4,5-bisphosphate phosphodiesterase gamma-1 isoform X1 [K01116; EC 3.1.4.11]
  PIK3R3 (102975555): phosphatidylinositol 3-kinase regulatory subunit gamma [K02649]
  PIK3R1 (102991192): phosphatidylinositol 3-kinase regulatory subunit alpha isoform X2 [K02649]
  PIK3R2 (102991779): phosphatidylinositol 3-kinase regulatory subunit beta [K02649]
  PRKCA (102974888): protein kinase C alpha type [K02677; EC 2.7.11.13]
  HRAS (102994715): GTPase HRas isoform X2 [K02833]
  SOS2 (102978925): LOW QUALITY PROTEIN: son of sevenless homolog 2 [K03099]
  102981677: son of sevenless [K03099]
  SOS1 (102991639): son of sevenless homolog 1 isoform X1 [K03099]
  EGF (102977431): pro-epidermal growth factor isoform X1 [K04357]
  PDGFA (102989848): platelet-derived growth factor subunit A [K04359]
  EGFR (102975467): epidermal growth factor receptor isoform X1 [K04361; EC 2.7.10.1]
  PDGFRA (102994349): platelet-derived growth factor receptor alpha [K04363; EC 2.7.10.1]
  114483947: growth factor receptor-bound protein 2 [K04364]
  RAF1 (102987866): RAF proto-oncogene serine/threonine-protein kinase isoform X2 [K04366; EC 2.7.11.1]
  MAP2K1 (102992191): dual specificity mitogen-activated protein kinase kinase 1 [K04368; EC 2.7.12.2]
  MAP2K2 (102994150): dual specificity mitogen-activated protein kinase kinase 2 [K04369; EC 2.7.12.2]
  MAPK1 (102984305): mitogen-activated protein kinase 1 [K04371; EC 2.7.11.24]
  MAPK3 (102989074): mitogen-activated protein kinase 3 [K04371; EC 2.7.11.24]
  FOS (102982453): protein c-Fos [K04379]
  102979195: rho-related BTB domain-containing protein 2 [K04392]
  RAC1 (102990276): ras-related C3 botulinum toxin substrate 1 isoform X2 [K04392]
  MAPK9 (102977417): mitogen-activated protein kinase 9 isoform X1 [K04440; EC 2.7.11.24]
  MAPK10 (102984741): mitogen-activated protein kinase 10 [K04440; EC 2.7.11.24]
  MAPK8 (102996353): mitogen-activated protein kinase 8 isoform X3 [K04440; EC 2.7.11.24]
  JUN (102975458): transcription factor Jun [K04448]
  AKT3 (102976971): RAC-gamma serine/threonine-protein kinase isoform X3 [K04456; EC 2.7.11.1]
  AKT1 (102981524): RAC-alpha serine/threonine-protein kinase isoform X1 [K04456; EC 2.7.11.1]
  102990087: RAC-beta serine/threonine-protein kinase [K04456; EC 2.7.11.1]
  SP1 (102973166): transcription factor Sp1 isoform X1 [K04684]
  RPS6KB2 (102976885): ribosomal protein S6 kinase beta-2 isoform X1 [K04688; EC 2.7.11.1]
  RPS6KB1 (102990399): ribosomal protein S6 kinase beta-1 isoform X1 [K04688; EC 2.7.11.1]
  PDGFRB (102995915): platelet-derived growth factor receptor beta isoform X1 [K05089; EC 2.7.10.1]
  PDGFD (102985889): platelet-derived growth factor D isoform X1 [K05450]
  PDGFC (102995661): platelet-derived growth factor C isoform X1 [K05450]
  WAS (102988824): actin nucleation-promoting factor WAS [K05747]
  WASF2 (102976265): actin-binding protein WASF2 [K05748]
  WASF1 (102980332): actin-binding protein WASF1 isoform X3 [K05753]
  WASF3 (102978208): actin-binding protein WASF3 isoform X1 [K06083]
  102974897: acyl-protein thioesterase 1-like [K06128; EC 3.1.1.5]
  LYPLA1 (102983036): acyl-protein thioesterase 1 isoform X1 [K06128; EC 3.1.1.5]
  112063988: acyl-protein thioesterase 1-like [K06128; EC 3.1.1.5]
  112065503: LOW QUALITY PROTEIN: acyl-protein thioesterase 1-like [K06128; EC 3.1.1.5]
  PDPK1 (102977392): 3-phosphoinositide-dependent protein kinase 1 isoform X1 [K06276; EC 2.7.11.1]
  SLC44A1 (102994824): choline transporter-like protein 1 isoform X3 [K06515]
  MTOR (102991493): serine/threonine-protein kinase mTOR isoform X2 [K07203; EC 2.7.11.1]
  EIF4EBP1 (102995068): eukaryotic translation initiation factor 4E-binding protein 1 [K07205]
  TSC1 (102991442): hamartin isoform X1 [K07206]
  TSC2 (102985473): tuberin isoform X9 [K07207]
  RHEB (102994517): GTP-binding protein Rheb [K07208]
  KRAS (102977125): GTPase KRas isoform X1 [K07827]
  NRAS (102982641): LOW QUALITY PROTEIN: GTPase NRas [K07828]
  102992439: LOW QUALITY PROTEIN: GTPase NRas-like [K07828]
  RAC2 (102990552): ras-related C3 botulinum toxin substrate 2 isoform X1 [K07860]
  RAC3 (102992553): ras-related C3 botulinum toxin substrate 3 [K07861]
  102980252: solute carrier family 22 member 1 [K08198]
  SLC22A2 (102979957): solute carrier family 22 member 2 [K08199]
  SLC22A3 (102979670): solute carrier family 22 member 3 isoform X3 [K08200]
  SLC22A4 (102982615): solute carrier family 22 member 4 [K08202]
  102984399: organic cation/carnitine transporter 2 isoform X1 [K08202]
  HIF1A (102978574): hypoxia-inducible factor 1-alpha [K08268]
  RALGDS (102992808): ral guanine nucleotide dissociation stimulator isoform X8 [K08732]
  CHKB (102980773): choline/ethanolamine kinase isoform X1 [K14156; EC 2.7.1.32, 2.7.1.82]
  CHKA (102994710): choline kinase alpha isoform X3 [K14156; EC 2.7.1.32, 2.7.1.82]
  SLC5A7 (102985545): high affinity choline transporter 1 [K14387]
  SLC44A3 (102974885): choline transporter-like protein 3 [K15282]
  SLC44A5 (102973794): choline transporter-like protein 5 [K15377]
  SLC44A2 (102989359): choline transporter-like protein 2 isoform X2 [K15377]
  SLC44A4 (102993874): choline transporter-like protein 4 isoform X1 [K15377]
  PLA2G4D (102983188): cytosolic phospholipase A2 delta isoform X1 [K16342; EC 3.1.1.4]
  PLA2G4F (102983681): LOW QUALITY PROTEIN: cytosolic phospholipase A2 zeta [K16342; EC 3.1.1.4]
  PLA2G4E (102984239): cytosolic phospholipase A2 epsilon isoform X2 [K16342; EC 3.1.1.4]
  PLA2G4A (102985111): cytosolic phospholipase A2 isoform X1 [K16342; EC 3.1.1.4]
  PDGFB (102982885): platelet-derived growth factor subunit B isoform X1 [K17386]
  GPCPD1 (102976465): glycerophosphocholine phosphodiesterase GPCPD1 isoform X1 [K18695; EC 3.1.4.2]
  PRKCB (102974383): protein kinase C beta type [K19662; EC 2.7.11.13]
  PRKCG (102983841): protein kinase C gamma type [K19663; EC 2.7.11.13]
